Path2Models BMID000000141186: Glycerophospholipid metabolism
Organism: Listeria innocua serovar 6a (strain CLIP 11262)
16 reactions and 15 genes.
The model assigns no subsystems; reactions are grouped by the KEGG pathway of their KEGG reaction, so a group may be only a fragment of its pathway. Arrows are two-way because the pipeline did not curate directions.

1. sn-Glycero-3-phosphoethanolamine glycerophosphohydrolase, EC 3.1.4.2, 3.1.4.46
   H2O + sn-glycero-3-phosphoethanolamine zwitterion <=> H(+) + ethanolamine + sn-glycerol 3-phosphate(2-)  (intracellular)
   Genes: LIN_RS03220 or LIN_RS06795

2. ethanolamine ammonia-lyase (acetaldehyde-forming), EC 4.3.1.7
   NH4(+) + acetaldehyde <=> ethanolamine  (intracellular)
   Genes: eutA or LIN_RS05810 or eutC

3. acyl-CoA:sn-glycerol-3-phosphate 1-O-acyltransferase, EC 2.3.1.15
   CoA + 1-acyl-sn-glycerol 3-phosphate <=> acyl-CoA + sn-glycerol 3-phosphate(2-)  (intracellular)
   Genes: plsY or plsX

4. acyl-CoA:1-acyl-sn-glycerol-3-phosphate 2-O-acyltransferase, EC 2.3.1.51
   a 1,2-diacylglycerol-3-phosphate + CoA <=> 1-acyl-sn-glycerol 3-phosphate + acyl-CoA  (intracellular)
   Genes: LIN_RS08585

5. sn-Glycerol-3-phosphate:NAD+ 2-oxidoreductase, EC 1.1.1.261, 1.1.1.8, 1.1.1.94
   H(+) + NADH(2-) + glycerone phosphate <=> sn-glycerol 3-phosphate(2-) + NAD(+)  (intracellular)
   Genes: LIN_RS10545

6. sn-Glycerol-3-phosphate:NADP+ 2-oxidoreductase, EC 1.1.1.261, 1.1.1.94
   H(+) + NADPH + glycerone phosphate <=> NADP(+) + sn-glycerol 3-phosphate(2-)  (intracellular)
   Genes: LIN_RS10545

7. sn-Glycerol-3-phosphate:(acceptor) 2-oxidoreductase, EC 1.1.5.3, 1.1.99.5
   H(+) + sn-glycerol 3-phosphate(2-) + FAD <=> H(+) + FADH2 + glycerone phosphate  (intracellular)
   Genes: LIN_RS06800

8. CTP:sn-glycerol-3-phosphate cytidylyltransferase, EC 2.7.7.39
   H(+) + diphosphate(3-) + CDP-glycerol(2-) <=> H(+) + CTP(3-) + sn-glycerol 3-phosphate(2-)  (intracellular)
   Genes: tagD

9. CTP:phosphatidate cytidyltransferase, EC 2.7.7.41
   H(+) + diphosphate(3-) + a CDP-diacylglycerol <=> H(+) + a 1,2-diacylglycerol-3-phosphate + CTP(3-)  (intracellular)
   Genes: LIN_RS06910

10. ATP:1,2-diacylglycerol 3-phosphotransferase, EC 2.7.1.107
   H(+) + a 1,2-diacylglycerol-3-phosphate + ADP <=> ATP + 1,2-diacyl-sn-glycerol  (intracellular)
   Genes: LIN_RS07650

11. 1,2-diacyl-sn-glycerol 3-phosphate phosphohydrolase, EC 3.1.3.4, 3.1.3.81
   1,2-diacyl-sn-glycerol + phosphate <=> a 1,2-diacylglycerol-3-phosphate + H2O  (intracellular)
   Genes: LIN_RS07650

12. CTP:1,2-diacyl-sn-glycerol 3-phosphotransferase, EC 2.7.1.174
   H(+) + a 1,2-diacylglycerol-3-phosphate + CDP <=> 1,2-diacyl-sn-glycerol + CTP(3-)  (intracellular)
   Genes: LIN_RS07650

13. sn-Glycero-3-phosphocholine glycerophosphohydrolase, EC 3.1.4.2, 3.1.4.46
   H2O + L-alpha-glycerophosphocholine <=> H(+) + sn-glycerol 3-phosphate(2-) + choline  (intracellular)
   Genes: LIN_RS03220 or LIN_RS06795

14. CDP-diacylglycerol:sn-glycerol-3-phosphate 3-phosphatidyltransferase, EC 2.7.8.5
   H(+) + CMP + 3-(3-sn-phosphatidyl)-sn-glycerol 1-phosphate <=> a CDP-diacylglycerol + sn-glycerol 3-phosphate(2-)  (intracellular)
   Genes: pgsA

15. CDP-diacylglycerol:phosphatidylglycerol 3-phosphatidyltransferase, EC 2.7.8.-, 2.7.8.5
   H(+) + CMP + a cardiolipin <=> a CDP-diacylglycerol + sn-glycerol 3-phosphate(2-)  (intracellular)
   Genes: cls or cls

16. R07390, EC 2.7.8.-
   alditol + a cardiolipin <=> 2 sn-glycerol 3-phosphate(2-)  (intracellular)
   Genes: cls or cls

Genes: LIN_RS08585, plsY, plsX, LIN_RS07650, LIN_RS03220, LIN_RS06795, LIN_RS10545, LIN_RS06800, eutA, LIN_RS05810, eutC, LIN_RS06910, tagD, pgsA, cls